Organism: Janthinobacterium svalbardense. Proteins placed by automatic annotation (unreviewed entries).

Sub-pathway: 7,8-dihydrofolate from 2-amino-4-hydroxy-6-hydroxymethyl-7,8-dihydropteridine diphosphate and 4-aminobenzoate
Step 1 of 2: dihydropteroate synthase (EC 2.5.1.15). Genes: folP (CNX70_12475, A0A290WW07)
  (7,8-dihydropterin-6-yl)methyl diphosphate + 4-aminobenzoate = 7,8-dihydropteroate + diphosphate [RHEA:19949]
Step 2 of 2: tetrahydrofolate synthase (EC 6.3.2.17); dihydrofolate synthase (EC 6.3.2.12). Genes: CNX70_22335 (A0A290X0C1)
  (6S)-5,6,7,8-tetrahydrofolyl-(gamma-L-Glu)(n) + L-glutamate + ATP = (6S)-5,6,7,8-tetrahydrofolyl-(gamma-L-Glu)(n+1) + ADP + phosphate + H(+) [RHEA:10580]
  7,8-dihydropteroate + L-glutamate + ATP = 7,8-dihydrofolate + ADP + phosphate + H(+) [RHEA:23584]
  (6R)-5,10-methylenetetrahydrofolyl-(gamma-L-Glu)(n) + L-glutamate + ATP = (6R)-5,10-methylenetetrahydrofolyl-(gamma-L-Glu)(n+1) + ADP + phosphate + H(+) [RHEA:51912]
  10-formyltetrahydrofolyl-(gamma-L-Glu)(n) + L-glutamate + ATP = 10-formyltetrahydrofolyl-(gamma-L-Glu)(n+1) + ADP + phosphate + H(+) [RHEA:51904]

Sub-pathway: 5,6,7,8-tetrahydrofolate from 7,8-dihydrofolate
Step 1 of 1: dihydrofolate reductase (EC 1.5.1.3). Genes: CNX70_17590 (A0A290WY19)
  (6S)-5,6,7,8-tetrahydrofolate + NADP(+) = 7,8-dihydrofolate + NADPH + H(+) [RHEA:15009]

Not placed at a step:
Other members. Genes: folK (CNX70_26635, A0A290X2G9)

Pathway: tetrahydrofolate biosynthesis (cofactor biosynthesis) in Janthinobacterium svalbardense.
